Pathway: Cytoskeleton in muscle cells - Plasmodium relictum
KEGG pathway prel04820
Organism: Plasmodium relictum (Eukaryotes > Protists > Alveolates > Apicomplexans)
Projected from a reference pathway through KEGG orthologs, so not all of it need apply to this organism.
Only part of this genome's gene assignments is listed here.
Class: Cellular Processes > Cell motility

Genes:
  PRELSG_1267400: AMP deaminase, putative [K01490; EC 3.5.4.6]
  ENO (PRELSG_0813800): enolase, putative [K01689; EC 4.2.1.11]
  ACT1 (PRELSG_1461200): actin beta/gamma 1 [K05692]
  CPalpha (PRELSG_1003300): F-actin-capping protein subunit alpha [K10364]
  CPbeta (PRELSG_1014300): F-actin-capping protein subunit beta [K10365]
